Organism: Desulforapulum autotrophicum HRM2, genome GCF_000020365.1 (Thermodesulfobacteriota); 5 of 7 orthologous groups of one pathway present.

- PncA, Ureidoacrylate amidohydrolase (COG1335; EC 3.5.1.110): HRM2_RS14560 (WP_015904795.1, 179 aa), HRM2_RS15780 (WP_049770541.1, 216 aa), HRM2_RS16845 (WP_015905248.1, 221 aa), HRM2_RS21635 (WP_015906170.1, 185 aa)
- RidA, Enamine deaminase RidA (COG0251; EC 3.5.99.10): HRM2_RS01535 (WP_012662683.1, 126 aa)
- NfnB, Malonic semialdehyde reductase (COG0778; EC 1.1.1.298): HRM2_RS01510 (WP_012662678.1, 272 aa), HRM2_RS05085 (WP_015902933.1, 211 aa), HRM2_RS11775 (WP_015904233.1, 275 aa), HRM2_RS16165 (WP_015905115.1, 175 aa), HRM2_RS16280 (WP_015905135.1, 220 aa), HRM2_RS18495 (WP_015905552.1, 193 aa), HRM2_RS23030 (WP_015906427.1, 681 aa), HRM2_RS28105 (WP_015905787.1, 338 aa)
- YdfG, 3-hydroxy acid dehydrogenase (COG4221; 1.1.1.298;EC 1.1.1.381): HRM2_RS19670 (WP_015905788.1, 259 aa)
- UraA, Xanthine/uracil permease (COG2233): HRM2_RS00285 (WP_012662434.1, 436 aa), HRM2_RS02635 (WP_012662895.1, 412 aa)
Not found in this genome: SsuD (COG2141), RutF (COG1853)

Pathway or system: Pyrimidine degradation.
